A KEGG organism pathway
Organism: Medicago truncatula (barrel medic) (Eukaryotes > Plants > Eudicots > Pea family)
Projected from a reference pathway through KEGG orthologs, so not all of it need apply to this organism.

Reactions:
3,4-Dihydroxy-L-phenylalanine => 4,5-seco-Dopa. 3,4-Dihydroxy-L-phenylalanine + Oxygen <=> 4,5-seco-Dopa (R08836, EC 1.13.11.-). Catalysed by 4,5-DOPA dioxygenase extradiol: 11420281, 25484511.
3,4-Dihydroxy-L-phenylalanine => Dopamine. 3,4-Dihydroxy-L-phenylalanine <=> Dopamine + CO2 (R02080, EC 4.1.1.28). Catalysed by aromatic-L-amino-acid/L-tryptophan decarboxylase: 11419480, 11423672, 11423811, 25486293, 25486294.

The pathway described above: Betalain biosynthesis - Medicago truncatula (barrel medic)
KEGG pathway mtr00965
Class: Metabolism > Biosynthesis of other secondary metabolites

Betalains are water-soluble nitrogen-containing pigments that are present in plants belonging to the order Caryophyllales (such as cactus and amaranth families) and in higher fungi. They contain betalamic acid as the chromophore and are classified into two types: betacyanins and betaxanthins. Betacyanins contain a cyclo-DOPA residue and exhibit red/violet coloration, while betaxanthins contain different amino acids or amino side chains and exhibit a yellow/orange coloration. The condensation of betalamic acid with amino acids (including cyclo-DOPA or amines) in plants is a spontaneous reaction, not an enzyme-catalyzed reaction.
